Quorum sensing - Chlamydia pneumoniae TW-183
KEGG pathway cpt02024
Organism: Chlamydia pneumoniae TW-183 (Prokaryotes > Bacteria > Chlamydiota > Chlamydia)
Derived from the reference map by orthology, which does not show that the pathway is active here.
Class: Cellular Processes > Cellular community - prokaryotes

[Genes]
- CpB0290: extreme acid resistance protein xasA [K20265]
- CpB0900: riboflavin-specific deaminase [K11752; EC 3.5.4.26, 1.1.1.193]
- CpB0198: oligopeptide ABC transport system substrate-binding protein oppA precursor [K15580]
- oppB (CpB0202): oligopeptide transport system permease protein [K15581]
- oppC (CpB0203): oligopeptide ABC transporter (permease) [K15582]
- oppF (CpB0205): oligopeptide transport protein [K15583]
- oppD (CpB0204): oligopeptide transport ATP-binding protein [K10823]
- CpB0200: oligopeptide ABC transport system substrate-binding protein oppA precursor [K02035]
- CpB0201: dipeptide ABC transporter [K02035]
- CpB0199: oligopeptide ABC transport system substrate-binding protein oppA precursor [K02035]
- CpB0623: oligopeptide ABC transporter [K02035]
- dppB (CpB0622): dipeptide transport system permease protein [K02033]
- CpB0621: oligopeptide ABC transporter permease protein [K02034]
- CpB0709: dipeptide ABC transporter, ATP-binding protein [K02031]
- dppF (CpB0710): dipeptide transport protein [K02032]
- CpB0319: 60kDa inner membrane protein [K03217]
- CpB0586: SecDF [K12257]
- secE (CpB0075): SecE [K03073]
- CpB1109: hypothetical protein [K03075]
- secY (CpB0655): SecY [K03076]
- CpB0913: hypothetical protein [K03210]
- secA (CpB0870): preprotein translocase subunit [K03070; EC 7.4.2.8]
- CpB1008: ftsY cell division protein [K03110]
- ffh (CpB0116): signal recognition particle chain [K03106; EC 3.6.5.4]
